Pathway: Protein export - Chondromyces crocatus
KEGG pathway ccro03060
Organism: Chondromyces crocatus (Prokaryotes > Bacteria > Myxococcota > Chondromyces)
Derived from the reference map by orthology, which does not show that the pathway is active here.
Class: Genetic Information Processing > Folding, sorting and degradation

## Genes
- secY (CMC5_007580): preprotein translocase subunit SecY [K03076]
- CMC5_015420: uncharacterized protein [K03073]
- secG (CMC5_016470): preprotein translocase subunit SecG [K03075]
- secD (CMC5_059190): preprotein translocase subunit SecD [K03072]
- secF (CMC5_059180): preprotein translocase subunit SecF [K03074]
- yajC (CMC5_059200): preprotein translocase subunit YajC [K03210]
- CMC5_061780: insertase [K03217]
- secA (CMC5_000400): preprotein translocase subunit SecA [K03070; EC 7.4.2.8]
- ffh (CMC5_003110): signal recognition particle protein [K03106; EC 3.6.5.4]
- CMC5_083310: Bacterial small signal recognition particle RNA [K01983]
- ftsY (CMC5_058470): cell division protein FtsY [K03110]
- tatA (CMC5_034430): protein translocase TatA [K03116]
- CMC5_050790: uncharacterized protein [K03117]
- tatC (CMC5_050800): preprotein translocase subunit TatC [K03118]
- CMC5_076430: uncharacterized protein [K03100; EC 3.4.21.89]
- CMC5_003890: uncharacterized protein [K03100; EC 3.4.21.89]
- CMC5_065580: uncharacterized protein [K03100; EC 3.4.21.89]
- CMC5_050820: uncharacterized protein [K03101; EC 3.4.23.36]
- CMC5_050830: uncharacterized protein [K03101; EC 3.4.23.36]
- CMC5_076850: uncharacterized protein [K13280; EC 3.4.21.89]
